MapMan bin: Cell cycle organisation > mitosis and meiosis > sister chromatid separation > spindle assembly checkpoint machinery > mitotic checkpoint kinase (MPS1)
Species: Lolium perenne
Database: MapMan bin assignment (PLAZA 5.0)
Identifier: 13.3.4.5.6
Parent bin: Cell cycle organisation > mitosis and meiosis > sister chromatid separation > spindle assembly checkpoint machinery

Genes assigned to this bin (1):
- V3.Lp_chr4_0G7308
